Organism: Oryza sativa Japonica Group
Source: MapMan bin assignment (MapMan store resource 541)

Genes assigned to this bin (2):
- LOC4335962 (3-oxoacyl-[acyl-carrier-protein] synthase I, chloroplastic)
- LOC4340392 (3-oxoacyl-[acyl-carrier-protein] synthase I, chloroplastic)

MapMan bin: Lipid metabolism > fatty acid metabolism > plastidial fatty acid synthase (ptFAS) system > ketoacyl-ACP synthase (ptKAS) activities > ketoacyl-ACP synthase I
Identifier: 5.1.4.2.1
Parent bin: Lipid metabolism > fatty acid metabolism > plastidial fatty acid synthase (ptFAS) system > ketoacyl-ACP synthase (ptKAS) activities
